Organism: Nicotiana sylvestris
Source: PlantRegMap

Genes with the motif in their promoter (1273):
LOC104249499, LOC104224849, LOC104231884, LOC104225787, LOC104246759, LOC104214679, TRNAP-UGG, LOC104245484, LOC104242654, LOC104232424, LOC104243053, LOC104217972, LOC104248479, LOC104211117, LOC104237905, LOC104221263, LOC104245589, LOC104218524, LOC104212026, TRNAN-GUU, LOC104225397, LOC104245332, LOC104246956, LOC104247210, LOC104226288,
LOC104249477, LOC104242099, LOC104212055, LOC104221533, LOC104224417, LOC104242354, LOC104224597, LOC104234825, LOC104212468, LOC104232522, LOC104219982, LOC104246195, LOC104232667, LOC104232380, LOC104242374, LOC104238299, LOC104247056, LOC104248371, LOC104225662, LOC104239853, LOC104212923, LOC104222057, LOC104238284, LOC104230796, LOC104233324,
LOC104211554, LOC104225689, LOC104232722, LOC104215845, LOC104220081, LOC104222053, LOC104246300, LOC104223753, LOC104231555, LOC104222285, LOC104224299, LOC104236413, TRNAT-UGU, LOC104242346, LOC104217918, LOC104244462, LOC104224023, LOC104244932, LOC104234253, LOC104239153, LOC104248449, LOC104225873, LOC104243400, LOC104240268, TRNAE-CUC,
LOC104231509, LOC104249597, LOC104222560, LOC104214060, LOC104240784, LOC104237086, LOC104223260, LOC104210709, LOC104232539, LOC104234292, LOC104215962, LOC104247438, LOC104242552, LOC104248973, LOC104230290, LOC104213953, LOC104246137, LOC104232133, LOC104234837, LOC104210164, LOC104231416, LOC104224166, LOC104229928, LOC104222833, LOC104227904,
LOC104228658, LOC104230341, LOC104210353, LOC104230912, LOC104216707, LOC104217870, LOC104223542, LOC104218844, LOC104229822, LOC104218623, LOC104244145, LOC104242823, LOC104244538, LOC104224403, LOC104221119, LOC104223709, LOC104226245, LOC104220691, LOC104210038, LOC104238460, LOC104217366, LOC104237213, LOC104220951, TRNAH-GUG, LOC104235439,
LOC104230543, LOC104226192, LOC104244267, LOC104227839, LOC104245463, LOC104236465, LOC104214444, LOC104243771, LOC104217797, LOC104249270, LOC104231429, LOC104226614, LOC104215334, LOC104212052, LOC104210731, LOC104229955, LOC104215009, LOC104222219, LOC104219282, LOC104222254, LOC104240896, LOC104236138, LOC104211416, LOC104223034, LOC104236677,
LOC104215159, LOC104230282, LOC104211479, LOC104222300, LOC104246622, LOC104237357, LOC104232970, LOC104218310, LOC104220045, LOC104244576, LOC104226871, LOC104229908, LOC104216931, LOC104230340, LOC104243518, LOC104217016, LOC104215769, LOC104223830, LOC104226053, LOC104224985, LOC104245210, LOC104214538, LOC104210053, LOC104233225, LOC104224629,
LOC104212424, LOC104229835, LOC104212972, LOC104222687, LOC104220692, LOC104238799, LOC104235640, LOC104221649, LOC104249657, LOC104236177, LOC104219096, LOC104248440, TRNAT-AGU, LOC104227288, LOC104230986, LOC104245851, LOC104212486, LOC104236863, LOC104217213, LOC104248574, LOC104243832, LOC104249888, LOC104240788, LOC104233408, LOC104237308,
LOC104245427, LOC104235448, LOC104231926, LOC104220213, LOC104212457, LOC104232089, LOC104215420, LOC104236562, LOC104215210, LOC104229966, LOC104246062, LOC104238557, LOC104226615, LOC104218124, LOC104231773, LOC104215358, LOC104214182, LOC104219137, LOC104213498, LOC104219588, LOC104249470, LOC104222121, LOC104243182, LOC104246724, LOC104232688,
LOC104237214, LOC104221989, LOC104230906, LOC104238856, LOC104232199, LOC104223355, LOC104240904, LOC104222917, LOC104238133, LOC104233707, LOC104225979, LOC104234470, LOC104240891, LOC104220770, LOC104234454, LOC104234027, LOC104228123, LOC104228325, LOC104241017, LOC104230325, LOC104228629, LOC104222633, LOC104244821, LOC104215708, LOC104224368,
LOC104238041, LOC104243383, LOC104249413, LOC104232212, LOC104248323, LOC104216203, LOC104247706, LOC104219498, LOC104238138, LOC104211120, LOC104234091, LOC104242366, LOC104234625, LOC104237237, LOC104232050, LOC104239197, LOC104223546, LOC104230312, LOC104245230, LOC104249683, LOC104217525, LOC104218413, LOC104226544, LOC104229347, LOC104218050,
LOC104236043, LOC104230209, LOC104242561, LOC104219888, LOC104221529, LOC104239497, LOC104229774, LOC104248694, LOC104224357, LOC104246958, LOC104227261, LOC104228582, LOC104242591, LOC104244547, LOC104247391, LOC104222384, LOC104226372, LOC104226738, LOC104242091, LOC104210470, LOC104237899, LOC104234236, LOC104240833, LOC104215096, LOC104244312,
LOC104232280, LOC104221415, LOC104213706, LOC104240733, LOC104229590, LOC104247629, LOC104232634, LOC104210583, LOC104247475, LOC104227695, LOC104216952, LOC104217950, LOC104227391, LOC104238012, LOC104213887, LOC104223008, LOC104248441, LOC104242607, LOC104219551, LOC104243177, LOC104221403, LOC104220518, LOC104228471, LOC104233147, LOC104240427,
LOC104244005, LOC104238351, LOC104220920, LOC104212215, LOC104242268, LOC104212077, LOC104221153, LOC104218020, LOC104222905, LOC104247101, LOC104245622, LOC104210342, LOC104240256, LOC104234028, LOC104249799, LOC104234411, LOC104216029, LOC104239361, LOC104220877, LOC104225101, LOC104223363, LOC104234076, LOC104220408, LOC104236334, LOC104236985,
LOC104242469, LOC104234569, LOC104222519, LOC104235909, LOC104234636, LOC104240620, LOC104250189, LOC104221174, LOC104249857, LOC104242924, LOC104218533, LOC104241003, LOC104247971, LOC104224646, LOC104213323, LOC104233877, LOC104244741, LOC104227588, LOC104219966, LOC104232510, LOC104212223, LOC104245999, LOC104238836, LOC104226242, LOC104249024,
LOC104225324, LOC104225503, LOC104230358, LOC104220178, LOC104230246, LOC104227108, LOC104231411, LOC104229826, LOC104229124, LOC104241358, LOC104236372, LOC104233562, LOC104234649, LOC104228470, LOC104236675, LOC104229020, LOC104227652, LOC104248016, LOC104231789, LOC104227631, LOC104249541, LOC104243126, LOC104219331, LOC104246466, LOC104233779,
LOC104217432, LOC104224015, LOC104239319, LOC104213355, LOC104243156, LOC104245547, TRNAK-UUU, LOC104246883, TRNAL-CAG, LOC104229237, LOC104226470, LOC104218447, LOC104210978, LOC104224845, LOC104225512, LOC104243020, LOC104223837, LOC104238726, LOC104220679, LOC104220361, LOC104239337, LOC104230115, LOC104214888, LOC104247154, LOC104226862,
LOC104211055, LOC104225446, LOC104234266, LOC104234410, LOC104224658, LOC104210404, LOC104218772, LOC104210197, LOC104239013, LOC104238739, LOC104233358, LOC104239527, LOC104222524, LOC104246138, LOC104225283, LOC104236018, LOC104218821, LOC104238228, LOC104247945, TRNAR-UCG, LOC104223135, LOC104224141, LOC104243824, LOC104224756, LOC104214901,
LOC104239020, LOC104210983, LOC104247740, LOC104217560, LOC104227934, LOC104240929, LOC104222383, LOC104219749, LOC104232947, LOC104243714, LOC104234531, LOC104238188, LOC104224856, LOC104230938, LOC104214604, LOC104220258, LOC104219184, LOC104246007, LOC104214090, LOC104214987, LOC104238666, LOC104213330, LOC104235263, LOC104233900, LOC104221417,
LOC104211798, LOC104244467, LOC104248266, LOC104233622, LOC104234999, LOC104239915, LOC104213024, TRNAL-UAG, LOC104218754, LOC104245095, LOC104231387, LOC104247886, LOC104216671, LOC104234480, LOC104218740, LOC104248711, LOC104244369, LOC104218417, LOC104239002, LOC104246250, LOC104231242, LOC104245170, LOC104214364, LOC104225518, LOC104231612,
LOC104245960, LOC104236162, LOC104238269, LOC104235514, LOC104226758, LOC104218853, LOC104244028, LOC104218495, LOC104236166, LOC104242978, LOC104241967, LOC104234130, LOC104237497, LOC104231083, LOC104223651, LOC104241889, LOC104224000, LOC104249285, LOC104220541, LOC104225458, LOC104224026, LOC104217598, LOC104248926, LOC104220553, LOC104242714,
LOC104223509, LOC104225321, LOC104212998, LOC104241870, LOC104228762, LOC104237499, LOC104242183, LOC104246555, LOC104216170, LOC104223012, LOC104213126, LOC104249825, LOC104237371, LOC104235490, LOC104215656, LOC104234308, LOC104228155, LOC104227976, LOC104226632, LOC104238208, LOC104211763, LOC104218311, LOC104218272, LOC104237385, TRNAI-UAU,
LOC104220292, LOC104243982, LOC104249412, LOC104225856, LOC104218888, TRNAA-UGC, LOC104246695, LOC104210441, LOC104240852, LOC104228184, LOC104247075, LOC104223330, LOC104246118, TRNAQ-CUG, LOC104236976, LOC104246817, LOC104228149, LOC104248326, LOC104217832, LOC104224129, psbH, LOC104240322, LOC104225721, LOC104239090, LOC104217766,
LOC104222360, LOC104215964, LOC104221963, LOC104239690, LOC104228320, LOC104237942, LOC104248858, LOC104240035, LOC104216344, LOC104229450, LOC104227716, LOC104232420, LOC104218781, LOC104213107, LOC104247615, LOC104234658, LOC104216347, LOC104220444, LOC104242263, LOC104239194, LOC104248333, LOC104234520, LOC104242810, LOC104245241, LOC104211381,
LOC104235132, LOC104249927, LOC104225316, LOC104222629, LOC104213619, LOC104235009, LOC104222757, LOC104225191, LOC104211164, LOC104227453, LOC104217993, LOC104234085, TRNAY-GUA, LOC104223387, LOC104239444, LOC104242642, LOC104221311, LOC104223228, LOC104231835, LOC104210912, LOC104246022, LOC104212505, LOC104248320, LOC104210032, LOC104219288,
LOC104212915, LOC104216200, LOC104242831, LOC104240458, LOC104216510, LOC104249430, LOC104210636, LOC104213885, LOC104223115, LOC104239117, LOC104244076, LOC104232027, LOC104234367, LOC104233563, LOC104218999, LOC104216828, LOC104225217, LOC104244239, LOC104231889, LOC104229068, LOC104230846, TRNAD-GUC, LOC104220222, LOC104236650, LOC104225224,
LOC104243538, LOC104233992, LOC104245203, LOC104250085, LOC104230410, LOC104228818, LOC104210740, LOC104247927, LOC104213592, LOC104226213, LOC104236549, LOC104240750, LOC104210291, LOC104218916, LOC104217516, LOC104219412, LOC104219877, LOC104211658, LOC104238359, LOC104243841, LOC104234483, LOC104236487, LOC104218221, LOC104236263, LOC104218306,
LOC104225317, LOC104246460, LOC104241052, LOC104232136, LOC104232993, LOC104249998, LOC104237705, LOC104225768, LOC104225161, LOC104228878, LOC104218676, LOC104230526, LOC104212331, LOC104236234, LOC104234862, LOC104233112, LOC104240595, LOC104244410, LOC104240954, LOC104220902, LOC104222543, LOC104237982, LOC104214474, LOC104236209, LOC104234890,
LOC104224607, LOC104240295, LOC104232443, LOC104216531, LOC104217621, LOC104221437, LOC104215685, LOC104220801, LOC104244459, LOC104230029, LOC104241372, LOC104234632, LOC104247260, LOC104241635, LOC104249516, LOC104213826, LOC104230116, LOC104227922, LOC104233160, LOC104212236, LOC104232204, LOC104223575, LOC104232531, LOC104228319, LOC104217336,
LOC104223036, LOC104236870, LOC104233640, LOC104211819, LOC104212248, LOC104218924, LOC104222808, LOC104249530, LOC104237512, LOC104250176, LOC104242527, LOC104234217, LOC104236176, LOC104210483, LOC104248082, LOC104228052, LOC104222608, LOC104211498, LOC104211428, LOC104217398, LOC104225903, LOC104220146, LOC104214146, LOC104226902, LOC104217916,
LOC104249206, LOC104224652, LOC104217385, LOC104235402, LOC104228369, LOC104215317, LOC104225256, LOC104229907, LOC104229355, LOC104236957, LOC104213246, LOC104246673, LOC104226927, LOC104248609, LOC104223084, LOC104236484, LOC104231783, LOC104237768, LOC104243552, LOC104242011, LOC104214816, LOC104219448, LOC104239947, LOC104247156, LOC104212620,
LOC104247844, LOC104234513, LOC104244711, LOC104227770, LOC104240614, LOC104240479, LOC104225722, LOC104216680, LOC104222708, LOC104216330, LOC104223844, LOC104242018, LOC104236094, LOC104234932, LOC104235256, LOC104243026, LOC104231207, LOC104250123, LOC104235613, LOC104234903, LOC104219013, LOC104214475, LOC104247398, LOC104229720, LOC104217258,
LOC104225016, LOC104224503, LOC104221583, LOC104225197, LOC104238712, LOC104220703, psbT, LOC104215669, LOC104219047, LOC104238022, LOC104233376, LOC104224559, LOC104211815, LOC104242358, LOC104215365, LOC104230335, LOC104213523, LOC104232669, LOC104224287, LOC104214197, LOC104219831, LOC104219584, LOC104243099, LOC104216191, LOC104241058,
LOC104242616, LOC104245024, LOC104217533, LOC104229244, LOC104227521, LOC104246878, LOC104239459, LOC104217741, LOC104213683, LOC104234508, LOC104215504, LOC104215642, LOC104218177, LOC104221188, LOC104217828, LOC104248264, LOC104210722, LOC104249666, LOC104242010, LOC104210488, LOC104240124, LOC104228376, LOC104213088, LOC104230646, LOC104229660,
LOC104226428, LOC104212678, LOC104245041, LOC104240871, LOC104231408, LOC104227999, LOC104211594, LOC104219670, LOC104232658, LOC104242389, LOC104249443, LOC104213512, LOC104235237, LOC104233710, LOC104217373, LOC104240573, LOC104248018, LOC104244160, LOC104216798, LOC104234936, LOC104237315, LOC104217579, LOC104234751, LOC104246335, LOC104225608,
LOC104221135, LOC104238072, LOC104232859, LOC104240144, LOC104227151, LOC104247888, LOC104224001, LOC104210061, LOC104241261, LOC104216785, LOC104224203, LOC104243187, LOC104236414, LOC104219039, LOC104224794, LOC104216726, LOC104236891, LOC104242439, LOC104238006, TRNAK-CUU, LOC104212878, LOC104223109, LOC104217686, LOC104247459, LOC104217992,
LOC104242547, LOC104230679, LOC104247745, LOC104231822, LOC104222243, LOC104240493, LOC104222346, LOC104247360, LOC104242627, LOC104212264, LOC104211975, LOC104235944, LOC104233444, LOC104227487, LOC104238713, LOC104235701, LOC104241956, LOC104235210, LOC104246194, LOC104241965, LOC104222821, LOC104215959, LOC104211234, LOC104240404, LOC104233998,
LOC104213643, LOC104228258, LOC104212421, LOC104240748, LOC104218945, LOC104243019, LOC104246914, LOC104210026, LOC104225072, LOC104236694, LOC104210086, LOC104234871, LOC104239095, LOC104233657, LOC104211361, LOC104226366, LOC104214957, rpl16, LOC104233815, LOC104229101, LOC104242854, LOC104214916, LOC104248871, LOC104217296, LOC104224121,
LOC104220274, LOC104212391, LOC104223465, LOC104245198, LOC104221250, LOC104213400, LOC104247053, LOC104231361, LOC104230698, LOC104226605, LOC104226986, LOC104246715, LOC104218113, LOC104234256, LOC104218765, LOC104239579, LOC104213474, LOC104229690, LOC104243079, LOC104223507, LOC104244100, LOC104241711, LOC104243440, LOC104234754, LOC104234634,
LOC104226730, LOC104244663, LOC104249183, LOC104233638, LOC104233944, LOC104227765, LOC104222201, LOC104234668, LOC104240338, LOC104239016, LOC104238128, LOC104246609, LOC104246127, TRNAQ-UUG, LOC104236453, LOC104214894, LOC104225918, LOC104218692, LOC104226670, LOC104243680, LOC104233571, LOC104243454, LOC104226786, LOC104231065, LOC104241406,
LOC104224393, LOC104246175, LOC104229768, LOC104247926, LOC104246407, LOC104210316, LOC104241646, LOC104232014, LOC104225964, LOC104234717, LOC104235920, LOC104210016, LOC104238853, LOC104211549, LOC104247730, LOC104247645, LOC104226893, LOC104235756, LOC104219917, LOC104243254, LOC104224392, LOC104220453, LOC104244851, LOC104235500, LOC104226672,
LOC104229550, LOC104238104, LOC104214147, LOC104232035, LOC104226246, LOC104225339, LOC104239264, TRNAF-GAA, LOC104239263, LOC104219783, LOC104230194, LOC104214749, LOC104232997, LOC104248136, LOC104229109, LOC104233983, LOC104224988, LOC104229607, LOC104215931, LOC104227757, LOC104234579, LOC104211605, LOC104223559, LOC104249963, LOC104231448,
LOC104249679, LOC104247046, LOC104247944, LOC104239395, LOC104223060, LOC104225451, LOC104227096, LOC104219915, LOC104221028, LOC104233582, LOC104231032, LOC104244227, LOC104243333, LOC104219391, LOC104228098, LOC104210360, LOC104238805, LOC104247524, LOC104237446, LOC104213980, LOC104230216, LOC104212447, LOC104240838, LOC104225114, LOC104247950,
LOC104226622, LOC104215247, LOC104213157, LOC104236954, LOC104220325, LOC104212028, LOC104224339, LOC104239426, LOC104232781, LOC104215260, LOC104243393, LOC104230487, LOC104231662, LOC104248510, LOC104211546, LOC104224416, LOC104240867, LOC104233074, LOC104213437, LOC104239753, LOC104222682, LOC104230338, LOC104230469, LOC104232054, LOC104230667,
LOC104239988, LOC104232430, LOC104239549, LOC104213440, LOC104210290, LOC104242402, LOC104216206, LOC104217093, LOC104237270, LOC104223474, LOC104223780, LOC104218223, LOC104246171, LOC104241010, LOC104215998, LOC104222781, LOC104236626, LOC104231087, LOC104245266, LOC104247957, LOC104220671, LOC104232946, LOC104221619, LOC104226495, LOC104239681,
LOC104217215, LOC104243871, LOC104237723, LOC104213749, LOC104243076, LOC104229827, LOC104222876, LOC104214724, LOC104247086, LOC104219801, LOC104246160, LOC104242816, LOC104213770, LOC104228647, LOC104217171, LOC104237217, LOC104214400, LOC104228852, LOC104230889, LOC104225536, LOC104246380, LOC104233456, LOC104221938, LOC104248978, LOC104215903,
LOC104237261, LOC104229363, LOC104218019, LOC104243235, LOC104243718, LOC104245927, LOC104235946, LOC104240682, LOC104221224, LOC104230364, LOC104222680, LOC104214055, LOC104234499, LOC104244282, LOC104247380, LOC104247033, LOC104231094, LOC104240392, LOC104231246, LOC104239229, LOC104243045, LOC104212971, LOC104244509, LOC104223152, LOC104240816,
LOC104246601, LOC104245810, LOC104226739, LOC104237296, LOC104226623, LOC104231715, LOC104225461, LOC104233490, LOC104244799, LOC104239756, LOC104227686, LOC104221397, LOC104216545, LOC104212291, LOC104211495, LOC104233814, LOC104222686, LOC104231011, LOC104240008, LOC104231535, LOC104241947, LOC104214249, LOC104237085, LOC104228821, LOC104230705,
LOC104210951, LOC104221579, LOC104223104, LOC104222840, LOC104238120, LOC104222125, LOC104214620, LOC104223481, LOC104227528, LOC104243826, LOC104225119, LOC104224125, LOC104236648, LOC104239765, LOC104214658, LOC104230189, LOC104239544, LOC104240720, LOC104226668, LOC104248708, LOC104237154, LOC104240333, LOC104230748, LOC104233443, LOC104211571,
LOC104225612, LOC104245565, LOC104239157, LOC104214266, LOC104240296, LOC104212587, LOC104231055, LOC104222070, LOC104213113, LOC104238458, LOC104241431, LOC104249923, LOC104247981, LOC104210784, LOC104210891, LOC104232933, LOC104232505, LOC104224576, LOC104227555, LOC104248965, LOC104236788, LOC104227936, LOC104218522, LOC104227274, LOC104219785,
LOC104228544, LOC104221481, LOC104211065, LOC104246754, LOC104246242, LOC104213366, LOC104216315, LOC104244713, LOC104241931, LOC104217145, LOC104243519, LOC104244086, LOC104247993, LOC104229879, LOC104228974, LOC104239955, LOC104224567, LOC104242310, LOC104242312, LOC104224136, LOC104216853, LOC104245167, LOC104233023

Regulon: LOC104248665 targets
